MapMan bin: Nucleotide metabolism > purines
Species: Micromonas commoda
Database: MapMan bin assignment (PLAZA 5.0)
Identifier: 6.1
Parent bin: Nucleotide metabolism
Child terms with annotated genes: Nucleotide metabolism > purines > ribonucleotide (RN) anabolism (9); Nucleotide metabolism > purines > GMP biosynthesis (4); Nucleotide metabolism > purines > salvage pathway (3); Nucleotide metabolism > purines > phosphotransfers (8); Nucleotide metabolism > purines > catabolism (9); Nucleotide metabolism > purines > extracellular ATP (2)

Nucleotide metabolism > purines > ribonucleotide (RN) anabolism (9):
MCO03G032, MCO04G009, MCO09G564, MCO10G267, MCO11G941, MCO12G170, MCO12G379, MCO14G233, MCO16G439

Nucleotide metabolism > purines > GMP biosynthesis (4):
MCO03G063 MCO03G303 MCO08G312 MCO11G903

Nucleotide metabolism > purines > salvage pathway (3):
- MCO02G140
- MCO15G135
- MCO13G296

Nucleotide metabolism > purines > phosphotransfers (8):
- MCO03G128
- MCO03G541
- MCO04G223
- MCO05G477
- MCO07G664
- MCO10G032
- MCO11G301
- MCO15G697

Nucleotide metabolism > purines > catabolism (9):
- MCO01G069
- MCO01G784
- MCO02G255
- MCO04G282
- MCO07G379
- MCO07G440
- MCO08G151
- MCO09G610
- MCO15G310

Nucleotide metabolism > purines > extracellular ATP (2):
MCO12G406, MCO15G251
